# Acvr2b
Organism: Mus musculus (translated from human by orthology)
Identifier: P27040
Protein name: Activin receptor type-2B

Regulation collected from pathway and interaction resources:
- Bmp2 (Bone morphogenetic protein 2) activates Acvr2b [CellTalkDB, DLRP, EMBRACE, Fantom5, Guide2Pharma, HINT, HPRD, InnateDB, Ramilowski2015, STRING, SignaLink3, connectomeDB2020, iTALK; PMID 15064755, 20385559, 17295905, 24337809, 16446785, 18988627, 23331499, 28977600]
- Gdf11 (Growth/differentiation factor 11) activates Acvr2b [CellTalkDB, EMBRACE, Fantom5, HINT, HPMR, HPRD, Ramilowski2015, SIGNOR, STRING, SignaLink3, Wang, connectomeDB2020, iTALK; PMID 1241472616845370, 12414726, 21054789, 33961781, 16845371, 17, 16446785, 23331499]
- Inhba (Inhibin beta A chain) activates Acvr2b [CellCall, CellTalkDB, DLRP, EMBRACE, Fantom5, Guide2Pharma, HINT, HPRD, Ramilowski2015, SIGNOR, STRING, SignaLink3, Wang, connectomeDB2020, iTALK; PMID 9202237, 20860622, 22267736, 35005539, 8622651, 16446785, 23331499]
- Bmp6 (Bone morphogenetic protein 6) activates Acvr2b [DLRP, EMBRACE, Guide2Pharma, SignaLink3, iTALK; PMID 10504300, 16446785, 21071413, 23331499]
- Gdf2 (Growth/differentiation factor 2) activates Acvr2b [CellTalkDB, Cellinker, Fantom5, Guide2Pharma, HINT, Ramilowski2015, STRING, Wang, connectomeDB2020, iTALK; PMID 26047946, 27252362, 22718755, 15851468]
- Bmp7 (Bone morphogenetic protein 7) activates Acvr2b [CellTalkDB, DLRP, EMBRACE, Fantom5, Guide2Pharma, HPRD, Ramilowski2015, SIGNOR, SignaLink3, connectomeDB2020, iTALK; PMID 9748228, 16446785, 23331499]
- Gdf5 (Growth/differentiation factor 5) activates Acvr2b [CellTalkDB, EMBRACE, Fantom5, HPRD, Ramilowski2015, SignaLink3, connectomeDB2020, iTALK; PMID 8702914, 16446785, 23331499]
- Nodal (Nodal) activates Acvr2b [CellCall, CellTalkDB, EMBRACE, Fantom5, HPMR, Ramilowski2015, Reactome, STRING, SignaLink3, Wang, connectomeDB2020, iTALK; PMID 11952836, 16446785, 23331499]
- Bmp3 acts on Acvr2b [CellTalkDB, DLRP, Ramilowski2015, connectomeDB2020, iTALK; PMID 22074949, 27252362]
- Inha (Inhibin alpha chain) activates Acvr2b [CellTalkDB, DLRP, EMBRACE, Fantom5, Guide2Pharma, HPMR, iTALK; PMID 32196115, 29747587]
- Inhbc (Inhibin beta C chain) activates Acvr2b [CellCall, CellPhoneDB, CellTalkDB, DLRP, EMBRACE, Fantom5, HPRD, Ramilowski2015, Wang, connectomeDB2020, iTALK; PMID 12651901, 22710174]
- Lefty1 (Left-right determination factor 1) activates Acvr2b [CellTalkDB, Fantom5, HPMR, Ramilowski2015, Reactome, Wang, connectomeDB2020, iTALK; PMID 11952836, 32196115]
- Lefty2 (Left-right determination factor 2) activates Acvr2b [CellTalkDB, Fantom5, HPMR, Ramilowski2015, Reactome, Wang, connectomeDB2020, iTALK; PMID 11952836, 32196115]
- Mstn (Growth/differentiation factor 8) activates Acvr2b [CellTalkDB, Fantom5, HPRD, Lit-BM-17, Ramilowski2015, SIGNOR, connectomeDB2020, iTALK; PMID 11459935, 23829672]
- Bmp10 (Bone morphogenetic protein 10) activates Acvr2b [DLRP, EMBRACE, Guide2Pharma, iTALK; PMID 27252362]
- Bmp15 (Bone morphogenetic protein 15) acts on Acvr2b [DLRP, iTALK; PMID 27252362]
- Bmp8a (Bone morphogenetic protein 8A) activates Acvr2b [DLRP, Guide2Pharma, connectomeDB2020, iTALK; PMID 28465413]
- Cd44 acts on Acvr2b [Cellinker; PMID 30297743]
- Cripto (Teratocarcinoma-derived growth factor) acts on Acvr2b [CellTalkDB, EMBRACE, Fantom5, Reactome, STRING, iTALK; PMID 19035567]
- Gdf1 (Embryonic growth/differentiation factor 1) activates Acvr2b [CellTalkDB, Guide2Pharma, Reactome; PMID 32196115]
- Gdf10 (Growth/differentiation factor 10) activates Acvr2b [Cellinker, Guide2Pharma; PMID 27252362]
- Inhbb (Inhibin beta B chain) activates Acvr2b [CellCall, CellTalkDB, DLRP, EMBRACE, Fantom5, Guide2Pharma, HPRD, Ramilowski2015, Wang, connectomeDB2020, iTALK; PMID 9202237]
- Inhbe (Inhibin beta E chain) activates Acvr2b [CellCall, CellPhoneDB, CellTalkDB, Fantom5, Wang; PMID 22710174]
- Signalling regulators without a cited paper, each inhibits Acvr2b: Bambi [CellChatDB-cofactors]
- Signalling regulators without a cited paper, each activates Acvr2b: Bmp4, Bmp5 [DLRP, EMBRACE, Guide2Pharma, iTALK]; Cdk16 [Wang]; Gdf3, Gdf7, Gdf9 [Guide2Pharma]
- Ar (Androgen receptor) regulates transcription of Acvr2b [HTRIdb; PMID 20610535]
- Binding partners, no direction known: Acvr2a [HINT, InnateDB; PMID 12364468, 33961781]